Organism: Erigeron canadensis
Source: MapMan bin assignment (PLAZA 5.0)

Component cpSRP43 (1):
ECA233G4948

Component cpSRP54 (1):
ECA247G1665

MapMan bin: Protein translocation > chloroplast > thylakoid membrane SRP insertion system > SRP43-SRP54 transit complex
Identifier: 23.1.7.3
Parent bin: Protein translocation > chloroplast > thylakoid membrane SRP insertion system
Child terms with annotated genes: Protein translocation > chloroplast > thylakoid membrane SRP insertion system > SRP43-SRP54 transit complex > component cpSRP43 (1); Protein translocation > chloroplast > thylakoid membrane SRP insertion system > SRP43-SRP54 transit complex > component cpSRP54 (1)
